One subsystem of EMBL GEMs Actinomyces provencensis SN12, a genome-scale metabolic model of Actinomyces provencensis SN12: 8 reactions and 8 genes.
The model file names no subsystems; reactions are grouped by the subsystem or pathway that their identifiers have in BiGG, VMH, KEGG or MetaCyc, so a group may be only a fragment of its pathway.

1. D-serine dehydrogenase
   NADP+ + D-Serine <-> 2-Aminomalonate semialdehyde + H+ + NADPH  (cytosol)
   Genes: WP_075888533.1

2. L-serine dehydrogenase, EC 1.1.1.276
   NADP+ + L-Serine <-> 2-Aminomalonate semialdehyde + H+ + NADPH  (cytosol)
   Genes: WP_075888533.1

3. Glycerate kinase, EC 2.7.1.31
   ATP + (R)-Glycerate -> D-Glycerate 2-phosphate + ADP + H+  (cytosol)
   Genes: WP_078062584.1

4. Phosphoglycerate dehydrogenase, EC 1.1.1.95
   3-Phospho-D-glycerate + NAD+ -> 3-Phosphohydroxypyruvate + H+ + NADH  (cytosol)
   Genes: WP_075890065.1

5. Phosphoserine transaminase, EC 2.6.1.52
   3-Phosphohydroxypyruvate + L-Glutamate -> 2-Oxoglutarate + O-Phospho-L-serine  (cytosol)
   Genes: WP_075890914.1

6. Phosphoserine phosphatase (L-serine), EC 3.1.3.3
   H2O + O-Phospho-L-serine -> Phosphate + L-Serine  (cytosol)
   Genes: WP_075892627.1 or WP_078062494.1

7. Glycine hydroxymethyltransferase, reversible, EC 2.1.2.1
   L-Serine + 5,6,7,8-Tetrahydrofolate <-> Glycine + H2O + 5,10-Methylenetetrahydrofolate  (cytosol)
   Genes: WP_075889051.1

8. D-serine deaminase, EC 4.3.1.18
   D-Serine -> Ammonium + Pyruvate  (cytosol)
   Genes: WP_075892149.1

Subsystem: Glycine and Serine Metabolism